# Amino acid metabolism > biosynthesis > shikimate family > phenylalanine and tyrosine > arogenate dehydrogenase (ADH)

Organism: Salvia bowleyana
Source: MapMan bin assignment (PLAZA 5.0)

Genes assigned to this bin (3):
- SalBow6G0971
- SalBow3G4205
- SalBow1G2075

Identifier: 4.1.5.2.3
Parent bin: Amino acid metabolism > biosynthesis > shikimate family > phenylalanine and tyrosine
